Protoheme biosynthesis in Duganella phyllosphaerae

Class: Porphyrin-containing compound metabolism. Proteins placed by automatic annotation (unreviewed entries).

Sub-pathway: protoheme from protoporphyrin-IX
Step 1 of 1: protoporphyrin ferrochelatase (EC 4.98.1.1); coproporphyrin ferrochelatase (EC 4.99.1.9). Genes: hemH (DUPY_28800, A0A1E7WJ61)
  heme b + 2 H(+) = protoporphyrin IX + Fe(2+) [RHEA:22584]
  Fe-coproporphyrin III + 2 H(+) = coproporphyrin III + Fe(2+) [RHEA:49572]

Not placed at a step:
Other members. Genes: DUPY_47940 (A0A1E7W8F4)
